Organism: Helicobacter heilmannii. Proteins placed by automatic annotation (unreviewed entries).

Other members. Genes: HHE01_03990 (A0A0K2Y6W1)

Pathway: phosphatidylethanolamine biosynthesis (phospholipid metabolism) in Helicobacter heilmannii.
